A KEGG organism pathway
Organism: Streptococcus ferus (Prokaryotes > Bacteria > Bacilli > Streptococcus)
Projected from a reference pathway through KEGG orthologs, so not all of it need apply to this organism.

[Reactions]
L-Leucine <=> 4-Methyl-2-oxopentanoate. L-Leucine + 2-Oxoglutarate <=> 4-Methyl-2-oxopentanoate + L-Glutamate (R01090, EC 2.6.1.42). Catalysed by branched-chain amino acid aminotransferase: bcaT (NCTC12278_00831).
Enzyme N6-(dihydrolipoyl)lysine => Enzyme N6-(lipoyl)lysine. Enzyme N6-(dihydrolipoyl)lysine + NAD+ <=> Enzyme N6-(lipoyl)lysine + NADH + H+ (R07618, EC 1.8.1.4). Catalysed by dihydrolipoyl dehydrogenase: NCTC12278_00182.
Acetyl-CoA + Acetoacetyl-CoA => (S)-3-Hydroxy-3-methylglutaryl-CoA. (S)-3-Hydroxy-3-methylglutaryl-CoA + CoA <=> Acetyl-CoA + H2O + Acetoacetyl-CoA (R01978, EC 2.3.3.10). Catalysed by hydroxymethylglutaryl-CoA synthase: pksG (NCTC12278_01036).
L-Valine <=> 3-Methyl-2-oxobutanoic acid. L-Valine + 2-Oxoglutarate <=> 3-Methyl-2-oxobutanoic acid + L-Glutamate (R01214, EC 2.6.1.42). Catalysed by branched-chain amino acid aminotransferase: bcaT.
L-Isoleucine <=> (S)-3-Methyl-2-oxopentanoic acid. L-Isoleucine + 2-Oxoglutarate <=> (S)-3-Methyl-2-oxopentanoic acid + L-Glutamate (R02199, EC 2.6.1.42). Catalysed by branched-chain amino acid aminotransferase: bcaT.

The pathway described above: Valine, leucine and isoleucine degradation - Streptococcus ferus
KEGG pathway sfer00280
Class: Metabolism > Amino acid metabolism
